Organism: Melioribacter roseus P3M-2. Proteins placed by automatic annotation (unreviewed entries).

Sub-pathway: 7,8-dihydroneopterin triphosphate from GTP
Step 1 of 1: GTP cyclohydrolase I (EC 3.5.4.16). Genes: folE (MROS_1985, I6YXA0)
  GTP + H2O = 7,8-dihydroneopterin 3'-triphosphate + formate + H(+) [RHEA:17473]

Pathway: 7,8-dihydroneopterin triphosphate biosynthesis (cofactor biosynthesis) in Melioribacter roseus P3M-2.
